Organism: Acetobacteroides hydrogenigenes. Proteins placed by automatic annotation (unreviewed entries).

Sub-pathway: lipid IV(A) from (3R)-3-hydroxytetradecanoyl-[acyl-carrier-protein] and UDP-N-acetyl-alpha-D-glucosamine
Step 2 of 6: UDP-3-O-acyl-N-acetylglucosamine deacetylase (EC 3.5.1.108); 3-hydroxyacyl-[acyl-carrier-protein] dehydratase (EC 4.2.1.59). Genes: fabZ (CLV25_1247, A0A4V2RMY4)
  a UDP-3-O-[(3R)-3-hydroxyacyl]-N-acetyl-alpha-D-glucosamine + H2O = a UDP-3-O-[(3R)-3-hydroxyacyl]-alpha-D-glucosamine + acetate [RHEA:67816]
  a (3R)-hydroxyacyl-[ACP] = a (2E)-enoyl-[ACP] + H2O [RHEA:13097]
Step 6 of 6: tetraacyldisaccharide 4'-kinase (EC 2.7.1.130). Genes: lpxK (CLV25_101502, A0A4R2F7N5)
  a lipid A disaccharide + ATP = a lipid IVA + ADP + H(+) [RHEA:67840]

Pathway: lipid IV(A) biosynthesis (glycolipid biosynthesis) in Acetobacteroides hydrogenigenes.
